# Lysine degradation - Acinetobacter lactucae
KEGG pathway alc00310
Organism: Acinetobacter lactucae (Prokaryotes > Bacteria > other Gammaproteobacteria > Acinetobacter)
Derived from the reference map by orthology, which does not show that the pathway is active here.
Class: Metabolism > Amino acid metabolism

Reactions:
* 5-Oxopentanoate <=> Glutarate. 5-Oxopentanoate + NAD+ + H2O <=> Glutarate + NADH + H+ (R02401, EC 1.2.1.20). Catalysed by succinate-semialdehyde dehydrogenase / glutarate-semialdehyde dehydrogenase: gabD (OTEC02_01040), gabD (OTEC02_11515), gabD (OTEC02_14665).
* Glutarate => Glutaryl-CoA. Glutarate + Succinyl-CoA <=> Glutaryl-CoA + Succinate (R13035, EC 2.8.3.-). Catalysed by glutaryl-CoA transferase: OTEC02_11445, OTEC02_15425.
* Glutaryl-CoA => Crotonoyl-CoA. Glutaryl-CoA + Electron-transferring flavoprotein <=> Crotonoyl-CoA + Reduced electron-transferring flavoprotein + CO2 (R02488, EC 1.3.8.6). Catalysed by glutaryl-CoA dehydrogenase: OTEC02_08670, OTEC02_15435.
* Crotonoyl-CoA => (S)-3-Hydroxybutanoyl-CoA. (S)-3-Hydroxybutanoyl-CoA <=> Crotonoyl-CoA + H2O (R03026, EC 4.2.1.17). Catalysed by enoyl-CoA hydratase: OTEC02_11400, OTEC02_11715, OTEC02_18180; 3-hydroxyacyl-CoA dehydrogenase / enoyl-CoA hydratase / 3-hydroxybutyryl-CoA epimerase: OTEC02_03160; 3-hydroxyacyl-CoA dehydrogenase / enoyl-CoA hydratase / 3-hydroxybutyryl-CoA epimerase / enoyl-CoA isomerase: OTEC02_17245.
* (S)-3-Hydroxybutanoyl-CoA <=> Acetoacetyl-CoA. (S)-3-Hydroxybutanoyl-CoA + NAD+ <=> Acetoacetyl-CoA + NADH + H+ (R01975, EC 1.1.1.35). Catalysed by 3-hydroxyacyl-CoA dehydrogenase / enoyl-CoA hydratase / 3-hydroxybutyryl-CoA epimerase: OTEC02_03160; 3-hydroxyacyl-CoA dehydrogenase / enoyl-CoA hydratase / 3-hydroxybutyryl-CoA epimerase / enoyl-CoA isomerase: OTEC02_17245.
* Acetoacetyl-CoA => Acetyl-CoA. 2 Acetyl-CoA <=> CoA + Acetoacetyl-CoA (R00238, EC 2.3.1.9). Catalysed by acetyl-CoA C-acetyltransferase: OTEC02_03165, OTEC02_03210, OTEC02_07160, OTEC02_09615.
* L-Lysine <=> D-Lysine (R00460, EC 5.1.1.10). Catalysed by amino-acid racemase: OTEC02_06265; amino-acid racemase: OTEC02_11495.
* [Dihydrolipoyllysine-residue succinyltransferase] S-glutaryldihydrolipoyllysine => Glutaryl-CoA. Glutaryl-CoA + Enzyme N6-(dihydrolipoyl)lysine <=> CoA + [Dihydrolipoyllysine-residue succinyltransferase] S-glutaryldihydrolipoyllysine (R02571, EC 2.3.1.61). Catalysed by 2-oxoglutarate dehydrogenase E2 component (dihydrolipoamide succinyltransferase): OTEC02_03970.
* Enzyme N6-(dihydrolipoyl)lysine => Enzyme N6-(lipoyl)lysine. Enzyme N6-(dihydrolipoyl)lysine + NAD+ <=> Enzyme N6-(lipoyl)lysine + NADH + H+ (R07618, EC 1.8.1.4). Catalysed by dihydrolipoyl dehydrogenase: OTEC02_02635, OTEC02_03975, OTEC02_09760.
* 4-Trimethylammoniobutanal => 4-Trimethylammoniobutanoate. 4-Trimethylammoniobutanal + NAD+ + H2O <=> 4-Trimethylammoniobutanoate + NADH + H+ (R03283, EC 1.2.1.3). Catalysed by aldehyde dehydrogenase (NAD+): OTEC02_08410, OTEC02_08735.
